MapMan bin: Chromatin organisation > nucleosome remodeling > ISWI chromatin remodeling complexes
Species: Musa acuminata
Database: MapMan bin assignment (PLAZA 5.0)
Identifier: 12.4.2
Parent bin: Chromatin organisation > nucleosome remodeling
Child terms with annotated genes: Chromatin organisation > nucleosome remodeling > ISWI chromatin remodeling complexes > shared ATPase component (CHR11/CHR17) (2); Chromatin organisation > nucleosome remodeling > ISWI chromatin remodeling complexes > ISWI-CDM complex (4); Chromatin organisation > nucleosome remodeling > ISWI chromatin remodeling complexes > ISWI-CRA complex (9); Chromatin organisation > nucleosome remodeling > ISWI chromatin remodeling complexes > ISWI-CDD complex (5)

Chromatin organisation > nucleosome remodeling > ISWI chromatin remodeling complexes > shared ATPase component (CHR11/CHR17) (2):
Ma08_g09770, Ma03_g25160

Chromatin organisation > nucleosome remodeling > ISWI chromatin remodeling complexes > ISWI-CDM complex (4):
Ma01_g19710 Ma03_g19760 Ma08_g09520 Ma08_g34280

Chromatin organisation > nucleosome remodeling > ISWI chromatin remodeling complexes > ISWI-CRA complex (9):
Ma02_g02130, Ma03_g05710, Ma06_g13480, Ma06_g22350, Ma06_g28710, Ma08_g27840, Ma09_g06430, Ma10_g18630, Ma11_g08840

Chromatin organisation > nucleosome remodeling > ISWI chromatin remodeling complexes > ISWI-CDD complex (5):
Ma02_g22670, Ma02_g24410, Ma04_g17990, Ma04_g28830, Ma08_g17720
